Vesicle trafficking > post-Golgi trafficking > clathrin coated vesicle (CCV) machinery > TPLATE cargo co-adaptor complex > component TML
Glycine max, MapMan bin assignment (PLAZA 5.0)

Identifier: 22.3.1.7.2
Parent bin: Vesicle trafficking > post-Golgi trafficking > clathrin coated vesicle (CCV) machinery > TPLATE cargo co-adaptor complex

Genes assigned to this bin (2):
- LOC100777258 (uncharacterized LOC100777258)
- LOC100781636 (uncharacterized LOC100781636)
